MapMan bin: Protein modification > phosphorylation > CAMK protein kinase superfamily > protein kinase (CRK)
Species: Solanum lycopersicum
Database: MapMan bin assignment (PLAZA 5.0)
Identifier: 18.4.5.5
Parent bin: Protein modification > phosphorylation > CAMK protein kinase superfamily

Genes assigned to this bin (6):
- LOC101266575 (CDPK-related kinase 1)
- LOC101246189 (CDPK-related protein kinase)
- LOC101264787 (CDPK-related kinase 5-like)
- LOC101263465 (CDPK-related kinase 3)
- LOC101248827 (CDPK-related protein kinase)
- LOC543833 (serine/threonine protein kinase pk23)
